Organism: Zea mays
Source: MapMan bin assignment (PLAZA 5.0)

Genes assigned to this bin (6):
- LOC103641421 (glyoxylate/hydroxypyruvate reductase HPR3)
- LOC100280398 (uncharacterized LOC100280398)
- LOC100281069 (glyoxylate reductase)
- LOC100191765 (glyoxylate reductase)
- LOC103646852 (glyoxylate/hydroxypyruvate reductase HPR3)
- LOC100280775 (glyoxylate reductase)

MapMan bin: Photosynthesis > photorespiration > hydroxypyruvate reductase activities > non-peroxisomal hydroxypyruvate reductase (HPR)
Identifier: 1.3.6.2
Parent bin: Photosynthesis > photorespiration > hydroxypyruvate reductase activities
